Organism: Runella defluvii. Proteins placed by automatic annotation (unreviewed entries).

Sub-pathway: 1-deoxy-D-xylulose 5-phosphate from D-glyceraldehyde 3-phosphate and pyruvate
Step 1 of 1: 1-deoxy-D-xylulose-5-phosphate synthase (EC 2.2.1.7). Genes: dxs (FHS57_001149, A0A7W5ZHB7)
  D-glyceraldehyde 3-phosphate + pyruvate + H(+) = 1-deoxy-D-xylulose 5-phosphate + CO2 [RHEA:12605]

Pathway: 1-deoxy-D-xylulose 5-phosphate biosynthesis (metabolic intermediate biosynthesis) in Runella defluvii.
